Reactions with no subsystem in Paenibacillus yonginensis DCY84
Subsystem of EMBL GEMs Paenibacillus yonginensis DCY84, a genome-scale metabolic model of Paenibacillus yonginensis DCY84. It holds 13 reactions and 11 genes.

1. Glutaredoxin reductase (GRXR), EC 1.8.4.2
   Glutaredoxin (oxidized) + 2 Reduced glutathione → Glutaredoxin (reduced) + Oxidized glutathione  (cytosol)
   Genes: WP_068697931.1

2. SCYSSL (SCYSSL_1)
   2 Reduced glutathione + S-Sulfo-L-cysteine ⇌ L-Cysteine + Oxidized glutathione + H+ + Sulfite  (cytosol)

3. Cysteine lyase (nadph) (CYSLY3)
   L-Cysteine + H+ + NADPH → L-Alanine + Hydrogen sulfide + NADP+  (cytosol)
   Genes: WP_083180429.1

4. Biomass reaction (Growth)
   0.000215957 10-Formyltetrahydrofolate + 0.497466 L-Alanine + 0.000215957 S-Adenosyl-L-methionine + 0.286451 L-Arginine + 0.233442 L-Asparagine + 0.233442 L-Aspartate + 52.4155 ATP + 0.00504062 Calcium + 0.00504062 Chloride + 0.000557809 CoA + 9.68419e-05 Co2+ + 0.129292 CTP + 0.000686609 Cu2+ + 0.0886878 L-Cysteine + 0.0253397 DATP + 0.0261638 DCTP + 0.0261638 DGTP + 0.0253397 DTTP + 0.000215957 FAD + 0.00650293 Fe2+ + 0.00756142 Fe3+ + 0.254849 L-Glutamine + 0.254849 L-Glutamate + 0.59329 Glycine + 0.208303 GTP + 47.0666 H2O + 0.0917461 L-Histidine + 0.281354 L-Isoleucine + 0.189029 Potassium + 0.436303 L-Leucine + 0.332324 L-Lysine + 0.148832 L-Methionine + 0.00840103 Magnesium + 0.000215957 5,10-Methylenetetrahydrofolate + 0.000669178 Mn2+ + 9.68419e-05 Menaquinol 8 + 0.00177318 NAD+ + 0.000432883 NADP+ + 0.179414 L-Phenylalanine + 0.214074 L-Proline + 0.000215957 Pyridoxal 5'-phosphate + 0.000215957 Riboflavin + 0.208977 L-Serine + 0.004201 Sulfate + 0.000215957 5,6,7,8-Tetrahydrofolate + 0.000215957 Thiamine diphosphate + 0.245675 L-Threonine + 0.0550478 L-Tryptophan + 0.133541 L-Tyrosine + 0.0968419 Undecaprenyl-diphospho-N-acetylmuramoyl-(N-acetylglucosamine)-L-ala-D-glu-meso-2,6-diaminopimeloyl-D-ala-D-ala + 0.139553 UTP + 0.409798 L-Valine + 0.000330231 Zinc → 52.2462 ADP + 52.2462 H+ + 52.242 Phosphate + 0.749462 Diphosphate  (cytosol)

5. O succinylhomoserine lyase  L cysteine (SHSL1_1)
   L-Cysteine + O-Succinyl-L-homoserine → H+ + Succinate + L Cystathionine  (cytosol)
   Genes: WP_068694193.1

6. Cystathionine g lyase (CYSTGL_1)
   H2O + L Cystathionine → 2-Oxobutanoate + L-Cysteine + Ammonium  (cytosol)
   Genes: WP_068694195.1

7. Cystathionine b lyase (CYSTL_1)
   H2O + L Cystathionine → L-Homocysteine + Ammonium + Pyruvate  (cytosol)
   Genes: WP_068694195.1

8. Glutathione peroxidase (GTHPe_1)
   Oxidized glutathione + 2 H2O ⇌ 2 Reduced glutathione + Hydrogen peroxide  (extracellular space)
   Genes: WP_068697272.1

9. IMP cyclohydrolase (ICH), EC 3.5.4.10
   5-Formamido-1-(5-phospho-D-ribosyl)imidazole-4-carboxamide → H2O + IMP  (cytosol)
   Genes: WP_099093124.1

10. Acetohydroxy acid isomeroreductase (KARA1i), EC 1.1.1.86
   (S)-2-Acetolactate + H+ + NADPH → (R)-2,3-Dihydroxy-3-methylbutanoate + NADP+  (cytosol)
   Genes: WP_068694130.1

11. Nicotinate phosphoribosyltransferase (NCTPPRT)
   Nicotinate D-ribonucleotide + Diphosphate ⇌ H+ + Nicotinate + 5-Phospho-alpha-D-ribose 1-diphosphate  (cytosol)
   Genes: WP_068700392.1

12. Phosphoglycerate kinase (PGK_1)
   3-Phospho-D-glyceroyl phosphate + ADP ⇌ 3-Phospho-D-glycerate + ATP  (cytosol)
   Genes: WP_068698740.1

13. Phosphoglycerate mutase (PGM_1), EC 5.4.2.12
   3-Phospho-D-glycerate ⇌ D-Glycerate 2-phosphate  (cytosol)
   Genes: WP_068695905.1 or WP_068698735.1